Organism: Thermosulfurimonas marina. Proteins placed by automatic annotation (unreviewed entries).

Sub-pathway: L-tryptophan from chorismate
Step 1 of 5: anthranilate synthase (EC 4.1.3.27). Genes: trpE (FVE67_04710, A0A6H1WSJ1)
  chorismate + L-glutamine = anthranilate + pyruvate + L-glutamate + H(+) [RHEA:21732]
Step 2 of 5: anthranilate phosphoribosyltransferase (EC 2.4.2.18). Genes: trpD (FVE67_05910, A0A6H1WT90)
  N-(5-phospho-beta-D-ribosyl)anthranilate + diphosphate = 5-phospho-alpha-D-ribose 1-diphosphate + anthranilate [RHEA:11768]
Step 3 of 5: phosphoribosylanthranilate isomerase (EC 5.3.1.24). Genes: trpF (FVE67_04770, A0A6H1WSJ2)
  N-(5-phospho-beta-D-ribosyl)anthranilate = 1-(2-carboxyphenylamino)-1-deoxy-D-ribulose 5-phosphate [RHEA:21540]
Step 4 of 5: indole-3-glycerol-phosphate synthase (EC 4.1.1.48). Genes: trpC (FVE67_03225, A0A6H1WRS2)
  1-(2-carboxyphenylamino)-1-deoxy-D-ribulose 5-phosphate + H(+) = (1S,2R)-1-C-(indol-3-yl)glycerol 3-phosphate + CO2 + H2O [RHEA:23476]
Step 5 of 5: tryptophan synthase (EC 4.2.1.20). Genes: trpB (FVE67_03555, A0A6H1WRX7), trpA (FVE67_03560, A0A6H1WRZ6), trpB (FVE67_06190, A0A6H1WTE0)
  (1S,2R)-1-C-(indol-3-yl)glycerol 3-phosphate + L-serine = D-glyceraldehyde 3-phosphate + L-tryptophan + H2O [RHEA:10532]

Pathway: L-tryptophan biosynthesis (amino-acid biosynthesis) in Thermosulfurimonas marina.
